Organism: Bisgaardia hudsonensis. Proteins placed by automatic annotation (unreviewed entries).

Member: glucose-1-phosphate adenylyltransferase (EC 2.7.7.27). Genes: glgC (EV697_102240, A0A4R2N1E0)
  alpha-D-glucose 1-phosphate + ATP + H(+) = ADP-alpha-D-glucose + diphosphate [RHEA:12120]
Member: starch synthase (EC 2.4.1.21). Genes: glgA (EV697_102241, A0A4R2N1E6)
  [(1->4)-alpha-D-glucosyl](n) + ADP-alpha-D-glucose = [(1->4)-alpha-D-glucosyl](n+1) + ADP + H(+) [RHEA:18189]
Other members. Genes: glgB (EV697_102238, A0A4R2N1B8)

Pathway: glycogen biosynthesis (glycan biosynthesis) in Bisgaardia hudsonensis.
